Carbon fixation in photosynthetic organisms - Halorhodospira halophila
KEGG pathway hha00710
Organism: Halorhodospira halophila (Prokaryotes > Bacteria > other Gammaproteobacteria > Halorhodospira)
Genes are placed on KEGG's reference pathway by orthology. The organism may not use every step.
Class: Metabolism > Energy metabolism

## Reductive pentose phosphate cycle (Calvin cycle) (module M00165, complete in this genome)
Step 1: CO2 + D-Ribulose 1,5-bisphosphate => 3-Phospho-D-glycerate. D-Ribulose 1,5-bisphosphate + CO2 + H2O <=> 2 3-Phospho-D-glycerate (R00024, EC 4.1.1.39). Catalysed by ribulose-bisphosphate carboxylase large chain: Hhal_1046; ribulose-bisphosphate carboxylase small chain: Hhal_1045.
Step 2: 3-Phospho-D-glycerate => 3-Phospho-D-glyceroyl phosphate. ATP + 3-Phospho-D-glycerate <=> ADP + 3-Phospho-D-glyceroyl phosphate (R01512, EC 2.7.2.3). Catalysed by phosphoglycerate kinase: Hhal_1041.
Step 3: 3-Phospho-D-glyceroyl phosphate => D-Glyceraldehyde 3-phosphate. D-Glyceraldehyde 3-phosphate + Orthophosphate + NAD+ <=> 3-Phospho-D-glyceroyl phosphate + NADH + H+ (R01061, EC 1.2.1.12). Catalysed by glyceraldehyde 3-phosphate dehydrogenase (phosphorylating): Hhal_0918.
Step 4: D-Glyceraldehyde 3-phosphate <=> Glycerone phosphate (R01015, EC 5.3.1.1). Catalysed by triosephosphate isomerase (TIM): Hhal_1767.
Step 5: D-Glyceraldehyde 3-phosphate + Glycerone phosphate => D-Fructose 1,6-bisphosphate. D-Fructose 1,6-bisphosphate <=> Glycerone phosphate + D-Glyceraldehyde 3-phosphate (R01068, EC 4.1.2.13). Catalysed by fructose-bisphosphate aldolase, class II: Hhal_1039.
Step 6: D-Fructose 1,6-bisphosphate => D-Fructose 6-phosphate. D-Fructose 1,6-bisphosphate + H2O <=> D-Fructose 6-phosphate + Orthophosphate (R00762, EC 3.1.3.11). Catalysed by fructose-1,6-bisphosphatase I: Hhal_2319.
Step 7: D-Fructose 6-phosphate + D-Glyceraldehyde 3-phosphate <=> D-Erythrose 4-phosphate + D-Xylulose 5-phosphate (R01067, EC 2.2.1.1). Catalysed by transketolase: Hhal_1042.
Step 8: D-Erythrose 4-phosphate + Glycerone phosphate => Sedoheptulose 1,7-bisphosphate. Sedoheptulose 1,7-bisphosphate <=> Glycerone phosphate + D-Erythrose 4-phosphate (R01829, EC 4.1.2.13). Catalysed by fructose-bisphosphate aldolase, class II: Hhal_1039.
Step 9: From the product of step 7: D-Erythrose 4-phosphate + D-Fructose 6-phosphate => Sedoheptulose 7-phosphate + D-Glyceraldehyde 3-phosphate. Sedoheptulose 7-phosphate + D-Glyceraldehyde 3-phosphate <=> D-Erythrose 4-phosphate + D-Fructose 6-phosphate (R08575, EC 2.2.1.2). Catalysed by transaldolase: Hhal_1198.
Step 10: From the product of step 8: Sedoheptulose 1,7-bisphosphate => Sedoheptulose 7-phosphate. Reaction R01845. No gene is listed for this step.
Step 11: Sedoheptulose 7-phosphate + D-Glyceraldehyde 3-phosphate <=> D-Ribose 5-phosphate + D-Xylulose 5-phosphate (R01641, EC 2.2.1.1). Catalysed by transketolase: Hhal_1042.
Step 12: D-Ribose 5-phosphate <=> D-Ribulose 5-phosphate (R01056, EC 5.3.1.6). Catalysed by ribose 5-phosphate isomerase A: Hhal_1176.
Step 13: From the product of step 11: D-Xylulose 5-phosphate => D-Ribulose 5-phosphate. D-Ribulose 5-phosphate <=> D-Xylulose 5-phosphate (R01529, EC 5.1.3.1). Catalysed by ribulose-phosphate 3-epimerase: Hhal_1048.
Step 14: D-Ribulose 5-phosphate => D-Ribulose 1,5-bisphosphate. ATP + D-Ribulose 5-phosphate <=> ADP + D-Ribulose 1,5-bisphosphate (R01523, EC 2.7.1.19). Catalysed by phosphoribulokinase: Hhal_1049.

## CAM (Crassulacean acid metabolism), dark (module M00168, complete in this genome)
Step 1: Phosphoenolpyruvate + CO2 => Oxaloacetate. Orthophosphate + Oxaloacetate <=> H2O + Phosphoenolpyruvate + CO2 (R00345, EC 4.1.1.31). Catalysed by phosphoenolpyruvate carboxylase: Hhal_2291.
Step 2: Oxaloacetate => (S)-Malate. (S)-Malate + NAD+ <=> Oxaloacetate + NADH + H+ (R00342, EC 1.1.1.37). Catalysed by malate dehydrogenase: Hhal_0830.

## Further reactions
- (S)-Malate <=> Pyruvate + CO2. (S)-Malate + NADP+ <=> Pyruvate + CO2 + NADPH + H+ (R00216, EC 1.1.1.40). Catalysed by malate dehydrogenase (oxaloacetate-decarboxylating)(NADP+): Hhal_1029.

## Modules complete in this genome
- CAM (Crassulacean acid metabolism), dark (M00168)
- Reductive pentose phosphate cycle (Calvin cycle) (M00165)
